One subsystem of AGORA2 Nigerium massiliense SIT5, a genome-scale metabolic model of Nigerium massiliense SIT5, version 2.01: 13 reactions and 16 genes.
Reactions are grouped by the subsystem they have in other AGORA2 strains.

1. N-Acetylglucosamine-6-Phosphate Deacetylase, EC 3.5.1.25
   N-acetyl-D-glucosamine 6-phosphate(2-) + Water => Acetate + D-Glucosamine 6-phosphate  (cytoplasm)
   Genes: BN1187_RS05050 or BN1187_RS01475 or BN1187_RS04040

2. Glucosamine-6-Phosphate Deaminase, EC 3.5.99.6
   D-Glucosamine 6-phosphate + Water => D-Fructose 6-phosphate + Ammonium  (cytoplasm)
   Genes: BN1187_RS01470

3. Glutamine-Fructose-6-Phosphate Transaminase, EC 2.6.1.16
   D-Fructose 6-phosphate + L-glutamine => D-Glucosamine 6-phosphate + L-glutamate  (cytoplasm)
   Genes: BN1187_RS01000

4. Hexosaminidase, EC 3.2.1.52
   N,N-diacetylchitobiose + Water <=> 2 N-acetyl-D-glucosamine  (cytoplasm)
   Genes: BN1187_RS12580 or BN1187_RS09860

5. UDP-N-Acetylglucosamine Diphosphorylase, EC 2.7.7.23
   N-Acetyl-D-glucosamine 1-phosphate + proton + UTP => Diphosphate + UDP-N-acetyl-alpha-D-glucosamine(2-)  (cytoplasm)
   Genes: BN1187_RS07570 and BN1187_RS07570

6. UDP-N-acetylglucosamine 2-epimerase, EC 5.1.3.14
   UDP-N-acetyl-alpha-D-glucosamine(2-) <=> UDP-N-acetyl-D-mannosamine  (cytoplasm)
   Genes: BN1187_RS06095

7. beta-1,4-N-acetylmannosaminyltransferase, EC 2.4.1.187
   UDP-N-acetyl-D-mannosamine + Undecaprenyl diphospho N-acetyl-glucosamine <=> N-Acetyl-beta-D-mannosaminyl-1,4-N-acetyl-D- glucosaminyldiphosphoundecaprenol + proton + UDP  (cytoplasm)
   Genes: BN1187_RS06055

8. UDP-N-acetyl-D-mannosamine oxidoreductase, EC 1.1.1.336
   Water + 2 Nicotinamide adenine dinucleotide + UDP-N-acetyl-D-mannosamine => 3 proton + 2 Nicotinamide adenine dinucleotide - reduced + UDP-N-acetyl-D-mannosaminouronate  (cytoplasm)

9. UDP-N-acetyl-D-glucosamine 2-epimerase (Hydrolysis), EC 3.2.1.183, 5.1.3.14, 5.1.3.7
   Water + UDP-N-acetyl-alpha-D-glucosamine(2-) <=> N-acetyl-D-mannosamine + proton + UDP  (cytoplasm)
   Genes: BN1187_RS06095

10. N-acetylneuraminate synthase, EC 2.5.1.56, 4.1.3.19
   N-acetyl-D-mannosamine + Water + Phosphoenolpyruvate => N-acetylneuraminate + hydrogenphosphate  (cytoplasm)
   Genes: BN1187_RS00695

11. UDP-N-Acetylglucosamine 4-Epimerase, EC 5.1.3.7
   UDP-N-acetyl-alpha-D-glucosamine(2-) <=> UDP-N-acetyl-D-galactosamine(2-)  (cytoplasm)
   Genes: BN1187_RS12555 or BN1187_RS03430 or BN1187_RS03070

12. UDP-N-acetylglucosamine 1-carboxyvinyltransferase (EC 2.5.1.7)
   Phosphoenolpyruvate + UDP-N-acetyl-alpha-D-glucosamine(2-) <=> hydrogenphosphate + UDP-N-acetyl-3-O-(1-carboxyvinyl)-D-glucosamine  (cytoplasm)
   Genes: BN1187_RS07980

13. UDPgalactopyranose mutase, EC 5.4.99.9
   UDP-D-galactose(2-) => UDP-D-galacto-1,4-furanose  (cytoplasm)
   Genes: BN1187_RS07890

Subsystem: Aminosugar metabolism